Sec pathway in Aminithiophilus ramosus J.5.4.2-T.3.5.2

Genome GCF_018069705.1 (Synergistota); 6 of 9 orthologous groups present.

- SecA, Preprotein translocase subunit SecA (COG0653): KAR29_RS04455 (WP_274374427.1, 891 aa)
- SecE, Preprotein translocase subunit SecE (COG0690): KAR29_RS02830 (WP_274374132.1, 60 aa)
- SecY, Preprotein translocase subunit SecY (COG0201): KAR29_RS09035 (WP_274372674.1, 430 aa)
- Srp, Signal recognition particle GTPase Srp/Ffh (COG0541): KAR29_RS10400 (WP_274372924.1, 442 aa)
- FtsY, Signal recognition particle GTPase FtsY (COG0552): KAR29_RS02995 (WP_274374161.1, 308 aa)
- YidC, Membrane protein insertase Oxa1/YidC/SpoIIIJ (COG0706): KAR29_RS08585 (WP_274374954.1, 263 aa)
Not found in this genome: SecB (COG1952), SecG (COG1314), Oxa1 (COG1422)
